Organism: Nordella HKS 07, genome GCF_011046735.1 (Alphaproteobacteria); 21 of 26 orthologous groups of one pathway present.

- AlaS, Alanyl-tRNA synthetase (COG0013; EC 6.1.1.7): G5V57_RS30950 (WP_165172613.1, 885 aa)
- AspS, Aspartyl-tRNA synthetase (COG0173; EC 6.1.1.12): G5V57_RS25145 (WP_165170509.1, 593 aa)
- CysS, Cysteinyl-tRNA synthetase (COG0215; EC 6.1.1.16): G5V57_RS21950 (WP_165169672.1, 442 aa)
- GatA, Asp-tRNAAsn/Glu-tRNAGln amidotransferase A subunit or related amidase (COG0154; EC 6.3.5.7): G5V57_RS00620 (WP_165165678.1, 468 aa), G5V57_RS03810 (WP_165166268.1, 494 aa), G5V57_RS07265 (WP_165166878.1, 478 aa), G5V57_RS09770 (WP_165167311.1, 471 aa), G5V57_RS11210 (WP_165167574.1, 490 aa), G5V57_RS15950 (WP_165168594.1, 461 aa), G5V57_RS16065 (WP_165168618.1, 461 aa), G5V57_RS21495 (WP_165169591.1, 485 aa), G5V57_RS24660 (WP_165170345.1, 465 aa), G5V57_RS25205 (WP_246737356.1, 678 aa), G5V57_RS27380 (WP_165171330.1, 488 aa), G5V57_RS31000 (WP_165172623.1, 448 aa)
- GatB, Asp-tRNAAsn/Glu-tRNAGln amidotransferase B subunit (COG0064): G5V57_RS26640 (WP_165171060.1, 492 aa)
- GatC, Asp-tRNAAsn/Glu-tRNAGln amidotransferase C subunit (COG0721): G5V57_RS27375 (WP_165171328.1, 95 aa)
- GlyS, Glycyl-tRNA synthetase beta subunit (COG0751; EC 6.1.1.14): G5V57_RS16910 (WP_165168762.1, 691 aa)
- GlyQ, Glycyl-tRNA synthetase alpha subunit (COG0752; EC 6.1.1.14): G5V57_RS16905 (WP_165168761.1, 309 aa)
- HisS, Histidyl-tRNA synthetase (COG0124; EC 6.1.1.21): G5V57_RS32925 (WP_165173344.1, 494 aa)
- IleS, Isoleucyl-tRNA synthetase (COG0060; EC 6.1.1.5): G5V57_RS21740 (WP_165169634.1, 977 aa)
- LeuS, Leucyl-tRNA synthetase (COG0495; EC 6.1.1.4): G5V57_RS10950 (WP_165167527.1, 868 aa)
- LysS, Lysyl-tRNA synthetase (class I) (COG1384; EC 6.1.1.6): G5V57_RS14835 (WP_165168243.1, 547 aa)
- MetG, Methionyl-tRNA synthetase (COG0143; EC 6.1.1.10): G5V57_RS28620 (WP_165171741.1, 517 aa)
- PheS, Phenylalanyl-tRNA synthetase alpha subunit (COG0016; EC 6.1.1.20): G5V57_RS13360 (WP_165167978.1, 356 aa)
- PheT, Phenylalanyl-tRNA synthetase beta subunit (COG0072; EC 6.1.1.20): G5V57_RS13355 (WP_165167977.1, 802 aa)
- ProS, Prolyl-tRNA synthetase (COG0442; EC 6.1.1.15): G5V57_RS27810 (WP_165171500.1, 441 aa)
- SerS, Seryl-tRNA synthetase (COG0172; EC 6.1.1.11): G5V57_RS28065 (WP_165171567.1, 425 aa)
- TrpS, Tryptophanyl-tRNA synthetase (COG0180; EC 6.1.1.2): G5V57_RS14110 (WP_165168115.1, 345 aa)
- TyrS, Tyrosyl-tRNA synthetase (COG0162; EC 6.1.1.1): G5V57_RS25275 (WP_165170557.1, 418 aa)
- ThrS, Threonyl-tRNA synthetase (COG0441; EC 6.1.1.3): G5V57_RS30085 (WP_165172295.1, 654 aa)
- ValS, Valyl-tRNA synthetase (COG0525; EC 6.1.1.9): G5V57_RS29770 (WP_165172192.1, 890 aa)
Not found in this genome: AsnS (COG0017), ArgS (COG0018), GRS1 (COG0423), LysU (COG1190), SepRS (COG2024)

Pathway or system: Aminoacyl-tRNA synthetases.
